DNA damage response > DNA damage sensing and signalling > DNA damage checkpoint activation > 9-1-1 DNA damage sensor complex
Solanum tuberosum, MapMan bin assignment (PLAZA 5.0)

Identifier: 14.1.3.2
Parent bin: DNA damage response > DNA damage sensing and signalling > DNA damage checkpoint activation
Child terms with annotated genes: DNA damage response > DNA damage sensing and signalling > DNA damage checkpoint activation > 9-1-1 DNA damage sensor complex > component RAD9 (1); DNA damage response > DNA damage sensing and signalling > DNA damage checkpoint activation > 9-1-1 DNA damage sensor complex > component RAD1-LIKE (1); DNA damage response > DNA damage sensing and signalling > DNA damage checkpoint activation > 9-1-1 DNA damage sensor complex > component HUS1 (1)

DNA damage response > DNA damage sensing and signalling > DNA damage checkpoint activation > 9-1-1 DNA damage sensor complex > component RAD9 (1):
- LOC102593069 (cell cycle checkpoint control protein RAD9A)

DNA damage response > DNA damage sensing and signalling > DNA damage checkpoint activation > 9-1-1 DNA damage sensor complex > component RAD1-LIKE (1):
LOC102578796

DNA damage response > DNA damage sensing and signalling > DNA damage checkpoint activation > 9-1-1 DNA damage sensor complex > component HUS1 (1):
LOC102585546
